A KEGG organism pathway
Organism: Mycetohabitans rhizoxinica (Prokaryotes > Bacteria > Betaproteobacteria > Mycetohabitans)
Genes are placed on KEGG's reference pathway by orthology. The organism may not use every step.

Reaction sequence 1:
(1) L-Glutamate => N-Acetyl-L-glutamate. Acetyl-CoA + L-Glutamate <=> CoA + N-Acetyl-L-glutamate (R00259, EC 2.3.1.1). Catalysed by glutamate N-acetyltransferase / amino-acid N-acetyltransferase: RBRH_03246; amino-acid N-acetyltransferase: RBRH_00328.
(2) N-Acetyl-L-glutamate => N-Acetyl-L-glutamate 5-phosphate. ATP + N-Acetyl-L-glutamate <=> ADP + N-Acetyl-L-glutamate 5-phosphate (R02649, EC 2.7.2.8). Catalysed by acetylglutamate kinase: RBRH_00991.
(3) N-Acetyl-L-glutamate 5-phosphate => N-Acetyl-L-glutamate 5-semialdehyde. N-Acetyl-L-glutamate 5-semialdehyde + Orthophosphate + NADP+ <=> N-Acetyl-L-glutamate 5-phosphate + NADPH + H+ (R03443, EC 1.2.1.38). Catalysed by N-acetyl-gamma-glutamyl-phosphate reductase: RBRH_00370.
(4) N-Acetyl-L-glutamate 5-semialdehyde => N-Acetylornithine. N-Acetylornithine + 2-Oxoglutarate <=> N-Acetyl-L-glutamate 5-semialdehyde + L-Glutamate (R02283, EC 2.6.1.11). Catalysed by acetylornithine/N-succinyldiaminopimelate aminotransferase: RBRH_00911.
(5) N-Acetylornithine => L-Ornithine. N-Acetylornithine + H2O <=> Acetate + L-Ornithine (R00669, EC 3.5.1.16). Catalysed by acetylornithine deacetylase: RBRH_03397. Alternatively: N-Acetylornithine + L-Glutamate <=> L-Ornithine + N-Acetyl-L-glutamate (R02282, EC 2.3.1.35). Catalysed by glutamate N-acetyltransferase / amino-acid N-acetyltransferase: RBRH_03246.

Reaction sequence 2:
(1) Carbamoyl phosphate + L-Ornithine => L-Citrulline. Carbamoyl phosphate + L-Ornithine <=> Orthophosphate + L-Citrulline (R01398, EC 2.1.3.3). Catalysed by ornithine carbamoyltransferase: RBRH_03322.
(2) L-Citrulline + L-Aspartate => N-(L-Arginino)succinate. ATP + L-Citrulline + L-Aspartate <=> AMP + Diphosphate + N-(L-Arginino)succinate (R01954, EC 6.3.4.5). Catalysed by argininosuccinate synthase: RBRH_00290.
(3) N-(L-Arginino)succinate => L-Arginine + Fumarate. N-(L-Arginino)succinate <=> Fumarate + L-Arginine (R01086, EC 4.3.2.1). Catalysed by argininosuccinate lyase: RBRH_03121.

Reaction sequence 3 (genes listed for only part of it):
(1) Ammonia => L-Glutamine. ATP + L-Glutamate + Ammonia <=> ADP + Orthophosphate + L-Glutamine (R00253, EC 6.3.1.2). Catalysed by glutamine synthetase: RBRH_03799.
(2) L-Glutamine => Carbamoyl phosphate. 2 ATP + L-Glutamine + HCO3- + H2O <=> 2 ADP + Orthophosphate + L-Glutamate + Carbamoyl phosphate (R00575, EC 6.3.5.5). Catalysed by carbamoyl-phosphate synthase large subunit: RBRH_01106, RBRH_04015; carbamoyl-phosphate synthase small subunit: RBRH_01107.
(3) Carbamoyl phosphate => L-Citrulline. Reaction R01398 (RBRH_03322), as in step 1 of reaction sequence 2.
(4) L-Citrulline => N-(L-Arginino)succinate. Reaction R01954 (RBRH_00290), as in step 2 of reaction sequence 2.
(5) N-(L-Arginino)succinate => L-Arginine. Reaction R01086 (RBRH_03121), as in step 3 of reaction sequence 2.
(6) L-Arginine => CO2 + Ammonia. Reaction R13308. No gene is listed for this step.

Further reactions:
N-Acetyl-L-citrulline => L-Citrulline. N-Acetyl-L-citrulline + H2O <=> Acetate + L-Citrulline (R09107, EC 3.5.1.16). Catalysed by acetylornithine deacetylase: RBRH_03397.
L-Glutamate <=> Ammonia. L-Glutamate + NAD+ + H2O <=> 2-Oxoglutarate + Ammonia + NADH + H+ (R00243, EC 1.4.1.3). Catalysed by glutamate dehydrogenase (NAD(P)+): RBRH_02080.
L-Glutamate <=> Ammonia. L-Glutamate + NADP+ + H2O <=> 2-Oxoglutarate + Ammonia + NADPH + H+ (R00248, EC 1.4.1.3). Catalysed by glutamate dehydrogenase (NAD(P)+): RBRH_02080.
L-Glutamine => Ammonia. L-Glutamine + H2O <=> L-Glutamate + Ammonia (R00256, EC 3.5.1.2, 6.3.5.5). Catalysed by glutaminase: RBRH_01492; carbamoyl-phosphate synthase large subunit: RBRH_01106, RBRH_04015; carbamoyl-phosphate synthase small subunit: RBRH_01107.
2-Oxoglutarate => L-Glutamate. L-Alanine + 2-Oxoglutarate <=> Pyruvate + L-Glutamate (R00258, EC 2.6.1.2). Catalysed by alanine-synthesizing transaminase: RBRH_03675.

This pathway is Arginine biosynthesis - Mycetohabitans rhizoxinica.
KEGG pathway brh00220
Class: Metabolism > Amino acid metabolism

Modules complete in this genome:
Ornithine biosynthesis, glutamate => ornithine (M00028)
Arginine biosynthesis, ornithine => arginine (M00844)
